L-proline biosynthesis in Nitrosospira briensis

Class: Amino-acid biosynthesis. Proteins placed by automatic annotation (unreviewed entries).

Sub-pathway: L-glutamate 5-semialdehyde from L-glutamate
Step 1 of 2: glutamate 5-kinase (EC 2.7.2.11). Genes: proB (SAMN05216386_2812, A0A1I5EY65)
  L-glutamate + ATP = L-glutamyl 5-phosphate + ADP [RHEA:14877]
Step 2 of 2: glutamate-5-semialdehyde dehydrogenase (EC 1.2.1.41). Genes: proA (SAMN05216386_1359, A0A1I5AG24)
  L-glutamate 5-semialdehyde + phosphate + NADP(+) = L-glutamyl 5-phosphate + NADPH + H(+) [RHEA:19541]

Sub-pathway: L-proline from L-glutamate 5-semialdehyde
Step 1 of 1: pyrroline-5-carboxylate reductase (EC 1.5.1.2). Genes: proC (SAMN05216386_1297, A0A1I5ABA5)
  L-proline + NAD(+) = (S)-1-pyrroline-5-carboxylate + NADH + 2 H(+) [RHEA:14105]
  L-proline + NADP(+) = (S)-1-pyrroline-5-carboxylate + NADPH + 2 H(+) [RHEA:14109]
